One subsystem of EMBL GEMs Rhodococcus triatomae BKS 15 14, a genome-scale metabolic model of Rhodococcus triatomae BKS 15 14: 8 reactions and 7 genes.
The model file names no subsystems; reactions are grouped by the subsystem or pathway that their identifiers have in BiGG, VMH, KEGG or MetaCyc, so a group may be only a fragment of its pathway.

- Isocitrate => Glyoxylate + Succinate in the cytosol. Isocitrate lyase (EC 4.1.3.1), encoded by WP_007534416.1.
- Acetyl-CoA + Glyoxylate + H2O => Coenzyme A + H+ + L-Malate in the cytosol. Malate synthase (EC 2.3.3.9), encoded by WP_007530559.1.
- L-Malate + Nicotinamide adenine dinucleotide => CO2 + Nicotinamide adenine dinucleotide - reduced + Pyruvate in the cytosol. Malic enzyme (NAD) (EC 1.1.1.39), encoded by WP_043807584.1.
- L-Malate + Nicotinamide adenine dinucleotide phosphate => CO2 + Nicotinamide adenine dinucleotide phosphate - reduced + Pyruvate in the cytosol. Malic enzyme (NADP) (EC 1.1.1.40), encoded by WP_043807584.1.
- H2O + Diphosphate => H+ + 2 Phosphate in the cytosol. Inorganic diphosphatase (EC 3.6.1.1), encoded by WP_007528535.1 or WP_007533618.1.
- H2O + Inorganic triphosphate => H+ + Phosphate + Diphosphate in the cytosol. Inorganic triphosphatase (EC 3.6.1.25), encoded by WP_007533618.1.
- CO2 + H2O + Phosphoenolpyruvate => H+ + Oxaloacetate + Phosphate in the cytosol. Phosphoenolpyruvate carboxylase (EC 4.1.1.31), encoded by WP_007535481.1.
- ATP + Oxaloacetate => ADP + CO2 + Phosphoenolpyruvate in the cytosol. Phosphoenolpyruvate carboxykinase (EC 4.1.1.49), encoded by WP_007536016.1.

Genes: WP_007534416.1, WP_007530559.1, WP_043807584.1, WP_007528535.1, WP_007533618.1, WP_007535481.1, WP_007536016.1

Subsystem: Anaplerotic Reactions